Pathway: Protein export - Pleurodeles waltl (Iberian ribbed newt)
KEGG pathway pwl03060
Organism: Pleurodeles waltl (Iberian ribbed newt) (Eukaryotes > Animals > Amphibians > Caudata)
Derived from the reference map by orthology, which does not show that the pathway is active here.
Class: Genetic Information Processing > Folding, sorting and degradation

[Genes]
  GET3 (138292954): arsenite/tail-anchored protein-transporting ATPase [K01551; EC 7.3.2.7, 7.3.-.-]
  SRP14 (138260272): signal recognition particle subunit SRP14 [K03104]
  SRP19 (138286132): signal recognition particle subunit SRP19 [K03105]
  SRP54 (138260519): signal recognition particle subunit SRP54 [K03106; EC 3.6.5.4]
  SRP68 (138246036): signal recognition particle subunit SRP68 [K03107]
  SRP9 (138296770): signal recognition particle subunit SRP9 [K03109]
  OXA1L (138299728): YidC/Oxa1 family membrane protein insertase [K03217]
  SEC61G (138261926): protein transport protein SEC61 subunit gamma and related proteins [K07342]
  SEC61B (138281741): protein transport protein SEC61 subunit beta [K09481]
  HSPA5 (138301357): endoplasmic reticulum chaperone BiP [K09490; EC 5.6.1.10]
  SEC63 (138296374): translocation protein SEC63 [K09540]
  IMMP1L (138284574): (RefSeq) mitochondrial inner membrane protease subunit 1 [K09647; EC 3.4.21.-]
  IMMP2L (138268131): (RefSeq) mitochondrial inner membrane protease subunit 2 [K09648; EC 3.4.21.-]
  SEC61A1 (138258921): protein transport protein SEC61 subunit alpha [K10956]
  SRPRB (138265669): (RefSeq) signal recognition particle receptor subunit beta [K12272]
  SEC62 (138265463): translocation protein SEC62 [K12275]
  SPCS1 (138258816): signal peptidase complex subunit 1 [K12946; EC 3.4.-.-]
  SPCS2 (138249751): signal peptidase complex subunit 2 [K12947; EC 3.4.-.-]
  SPCS3 (138304530): signal peptidase complex subunit 3 [K12948; EC 3.4.-.-]
  SEC11C (138282574): (RefSeq) signal peptidase complex catalytic subunit SEC11C isoform X1 [K13280; EC 3.4.21.89]
  SEC11A (138284014): (RefSeq) signal peptidase complex catalytic subunit SEC11A [K13280; EC 3.4.21.89]
  SRPRA (138285058): signal recognition particle receptor subunit alpha [K13431]
  138266982: small glutamine-rich tetratricopeptide repeat-containing protein alpha [K16365]
  GET4 (138261156): Golgi to ER traffic protein 4 [K23387]
  TMEM208 (138267991): SRP-independent targeting protein 2 [K27164]
